One subsystem of EMBL GEMs Halothiobacillus neapolitanus c2, a genome-scale metabolic model of Halothiobacillus neapolitanus c2: 41 reactions and 35 genes.
The model file names no subsystems; reactions are grouped by the subsystem or pathway that their identifiers have in BiGG, VMH, KEGG or MetaCyc, so a group may be only a fragment of its pathway.

reaction | equation | compartment | EC | gene rule | PMID
S-Propane-1,2-diol facilitated transport | (S)-Propane-1,2-diol [extracellular space] ⇌ (S)-Propane-1,2-diol [cytosol] | several | - | - | -
Arabinose-5-phosphate isomerase | D-Ribulose 5-phosphate ⇌ D-Arabinose 5-phosphate | cytosol | 5.3.1.13 | WP_012823641.1 or WP_012823944.1 | -
Acetate-CoA ligase (ADP-forming) | ATP + CoA + Propionate (n-C3:0) → ADP + Phosphate + Propanoyl-CoA | cytosol | 6.2.1.13 | - | -
N-acetylmuramate 6-phosphate hydrolase | N-acetylmuramate 6-phosphate + H2O → N-Acetyl-D-glucosamine 6-phosphate + D-Lactate | cytosol | 4.2.1.126 | - | -
N-Acetylneuraminate lyase | N-Acetylneuraminate → N-Acetyl-D-mannosamine + Pyruvate | cytosol | 4.1.3.3 | - | -
Alcohol dehydrogenase (methanol) | Methanol + NAD+ ⇌ Formaldehyde + H+ + NADH | cytosol | 1.1.1.244 | - | -
Allantoate amidohydrolase | Allantoate + 2 H+ + 2 H2O → CO2 + 2 Ammonium + (-)-Ureidoglycolate | cytosol | 3.5.3.9 | WP_012823747.1 | -
L-fucose isomerase | D Arabinose ⇌ D-Ribulose | cytosol | 5.3.1.3 | WP_012823542.1 | -
3,5-cyclic-nucleotide phosphodiesterase | H2O + Cyclic diguanosine monophosphate → H+ + 5-Phosphoguanylyl(3->5)guanosine | cytosol | - | WP_012822933.1 or WP_012823295.1 or WP_012824294.1 or WP_012824328.1 or WP_012824451.1 or WP_012824540.1 or WP_012824930.1 or WP_012825127.1 | -
Beta-fructofuranosidase | H2O + Sucrose 6-phosphate → D-Fructose + D-Glucose 6-phosphate | cytosol | 3.2.1.26 | - | -
Hexokinase (D-fructose:ATP) | ATP + D-Fructose → ADP + D-Fructose 6-phosphate + H+ | cytosol | 2.7.1.4 | WP_012822932.1 or WP_012823319.1 | -
Mannose-6-phosphate isomerase | D-Mannose 6-phosphate ⇌ D-Fructose 6-phosphate | cytosol | 5.3.1.8 | WP_012823522.1 | -
Phosphoglucomutase | D-Glucose 1-phosphate ⇌ D-Glucose 6-phosphate | cytosol | 5.4.2.5 | WP_012823020.1 or WP_012823380.1 or WP_012824167.1 | -
Glycerol kinase | ATP + Glycerol → ADP + Glycerol 3-phosphate + H+ | cytosol | 2.7.1.30 | WP_012823872.1 | -
Glycerol-3-phosphate dehydrogenase (NADP) | Glycerol 3-phosphate + NADP+ ⇌ Dihydroxyacetone phosphate + H+ + NADPH | cytosol | 1.1.1.94 | WP_012825186.1 | -
Hydroxypyruvate reductase (NADH) | H+ + Hydroxypyruvate + NADH → (R)-Glycerate + NAD+ | cytosol | 1.1.1.81 | WP_012825098.1 | -
Ketoinositol reductase | Myo-Inositol + NADP+ ⇌ H+ + NADPH + 2-Inosose | cytosol | - | - | -
2-methylcitrate dehydratase | 2-Methylcitrate → Cis-2-Methylaconitate + H2O | cytosol | 4.2.1.79 | - | -
2-methylisocitrate dehydratase | Cis-2-Methylaconitate + H2O ⇌ Methylisocitrate | cytosol | 4.2.1.99 | WP_012823936.1 | -
Methylmalonyl-CoA mutase | Succinyl-CoA → (S)-Methylmalonyl-CoA | cytosol | - | - | -
Phosphoglycolate phosphatase | 2-Phosphoglycolate + H2O → Glycolate + Phosphate | cytosol | 3.1.3.18 | WP_012823617.1 or WP_012824960.1 or WP_041601053.1 | -
Phosphomannomutase | D-Mannose 1-phosphate ⇌ D-Mannose 6-phosphate | cytosol | 5.4.2.8 | WP_012823522.1 | -
Mannose 6-phosphate phosphatase | H2O + D-Mannose 6-phosphate → D-Mannose + Phosphate | cytosol | - | WP_012822946.1 | -
Hexokinase (D-mannose:ATP) | ATP + D-Mannose → ADP + H+ + D-Mannose 6-phosphate | cytosol | 2.7.1.7 | - | -
Phosphopentomutase | Alpha-D-Ribose 1-phosphate ⇌ Alpha-D-Ribose 5-phosphate | cytosol | 5.4.2, 5.4.2.2, 5.4.2.7 | WP_012823380.1 | -
Ribokinase | ATP + D-Ribose → ADP + H+ + Alpha-D-Ribose 5-phosphate | cytosol | 2.7.1.15 | - | -
Taurine dioxygenase | 2-Oxoglutarate + O2 + Taurine → Aminoacetaldehyde + CO2 + H+ + Sulfite + Succinate | cytosol | 1.14.11.17 | WP_012823829.1 | -
UDPglucose 4-epimerase | UDPglucose ⇌ UDPgalactose | cytosol | 5.1.3.2 | WP_012823384.1 or WP_012823517.1 or WP_012823961.1 or WP_081441123.1 | -
4-methyl-2-oxopentaoate dehydrogenase (ferredoxin) | 4-Methyl-2-oxopentanoate + CoA + Ferredoxin (oxidized form 4:2) ⇌ CO2 + H+ + Isovaleryl-CoA + Ferredoxin (reduced form 4:2) | cytosol | - | - | -
Amylomaltase (maltotriose) | Maltose + Maltotriose → D-Glucose + Maltotetraose | cytosol | 2.4.1.25 | WP_041600687.1 | -
Amylomaltase (maltotetraose) | Maltose + Maltotetraose → D-Glucose + Maltopentaose | cytosol | 2.4.1.25 | WP_041600687.1 | -
Amylomaltase (maltopentaose) | Maltose + Maltopentaose → D-Glucose + Maltohexaose | cytosol | 2.4.1.25 | WP_041600687.1 | -
Amylomaltase (maltohexaose) | Maltose + Maltohexaose → D-Glucose + Maltoheptaose | cytosol | 2.4.1.25 | WP_041600687.1 | -
Maltodextrin phosphorylase (maltoheptaose) | Maltoheptaose + Phosphate ⇌ D-Glucose 1-phosphate + Maltohexaose | cytosol | 2.4.1.1 | - | -
Maltodextrin phosphorylase (maltopentaose) | Maltopentaose + Phosphate ⇌ D-Glucose 1-phosphate + Maltotetraose | cytosol | 2.4.1.1 | - | -
Maltodextrin phosphorylase (maltohexaose) | Maltohexaose + Phosphate ⇌ D-Glucose 1-phosphate + Maltopentaose | cytosol | 2.4.1.1 | - | -
Maltodextrin glucosidase (maltotetraose) | H2O + Maltotetraose → D-Glucose + Maltotriose | cytosol | - | - | -
Gamma-glutamyl-gamma aminobutyric acid dehydrogenase | Gamma-glutamyl-gamma-butyraldehyde + H2O + NADP+ ⇌ Gamma-glutamyl-gamma aminobutyric acid + 2 H+ + NADPH | cytosol | 1.2.1.- | - | -
Gamma-glutamyl-gamma-aminobutyric acid hydrolase | Gamma-glutamyl-gamma aminobutyric acid + H2O → 4-Aminobutanoate + L-Glutamate | cytosol | 3.5.1.94 | WP_012825221.1 | -
Gamma glutamyl putrescine synthase | ATP + L-Glutamate + Putrescine → ADP + Gamma-glutamyl-putrescine + H+ + Phosphate | cytosol | 6.3.1.11 | WP_012825220.1 | -
Gamma glutamyl putrescine oxidase | Gamma-glutamyl-putrescine + H2O + O2 → Gamma-glutamyl-gamma-butyraldehyde + Hydrogen peroxide + Ammonium | cytosol | - | WP_012825223.1 | -

Genes: WP_012823641.1, WP_012823944.1, WP_012823747.1, WP_041600687.1, WP_012823542.1, WP_012822933.1, WP_012823295.1, WP_012824294.1, WP_012824328.1, WP_012824451.1, WP_012824540.1, WP_012824930.1, WP_012825127.1, WP_012825186.1, WP_012825221.1, WP_012825223.1, WP_012825220.1, WP_012823872.1, WP_012822932.1, WP_012823319.1, WP_012825098.1, WP_012823522.1, WP_012823936.1, WP_012822946.1, WP_012823617.1, WP_012824960.1, WP_041601053.1, WP_012823020.1, WP_012823380.1, WP_012824167.1, WP_012823829.1, WP_012823384.1, WP_012823517.1, WP_012823961.1, WP_081441123.1

Subsystem: Alternate Carbon Metabolism